Vesicle trafficking > post-Golgi trafficking > vesicle tethering > RAB-GTPase membrane association > RAB-GTPase geranylgeranyltransferase (RGT) complex > subunit alpha
Ceratophyllum demersum, MapMan bin assignment (PLAZA 5.0)

Identifier: 22.3.4.4.1.1
Parent bin: Vesicle trafficking > post-Golgi trafficking > vesicle tethering > RAB-GTPase membrane association > RAB-GTPase geranylgeranyltransferase (RGT) complex

Genes assigned to this bin (2):
- CDE01G0832
- CDE02G0915
